# Base excision repair - Thermoproteus uzoniensis
KEGG pathway tuz03410
Organism: Thermoproteus uzoniensis (Prokaryotes > Archaea > Thermoproteota > Thermoproteus)
Projected from a reference pathway through KEGG orthologs, so not all of it need apply to this organism.
Class: Genetic Information Processing > Replication and repair

Genes
  TUZN_0394: DNA-(apurinic or apyrimidinic site) lyase [K10773; EC 3.2.2.-, 4.2.99.18]
  TUZN_0602: proliferating-cell nuclear antigen (PCNA) [K04802]
  TUZN_0224: proliferating cell nuclear antigen PcnA [K04802]
  TUZN_0820: flap endonuclease-1 [K04799; EC 3.1.-.-]
  TUZN_1611: ATP-dependent DNA ligase [K10747; EC 6.5.1.1, 6.5.1.6, 6.5.1.7]
  TUZN_1818: phage SPO1 DNA polymerase-related protein [K21929; EC 3.2.2.27]
  TUZN_2114: uracil-DNA glycosylase superfamily protein [K21929; EC 3.2.2.27]
  TUZN_1923: Xylose isomerase domain protein TIM barrel [K01151; EC 3.1.21.2]
  TUZN_1049: phosphoesterase, DHHA1 [K07462; EC 3.1.-.-]
